# Fpr1
Organism: Mus musculus (translated from human by orthology)
Modification: phosphorylation
Evidence: text mining, prediction, high-throughput screens or automatic expansion of pathway diagrams; not curated as such by hand; the effect may be indirect
Protein name: N-formyl peptide receptor 1

Proteins and sites reported downstream:
Kdr: Tyr949 [REACH; PMID 29743977]; Tyr994 [REACH; PMID 29743977]; Tyr1173 [REACH; PMID 29743977]
Vasp: Ser235 [Sparser; PMID 20483741]
Vim: Ser56 [Sparser; PMID 21465480]